Organism: Roseateles puraquae. Proteins placed by automatic annotation (unreviewed entries).

Sub-pathway: L-homoserine from L-aspartate
Step 1 of 3: aspartate kinase (EC 2.7.2.4). Genes: CDO81_10615 (A0A254NBB1)
  L-aspartate + ATP = 4-phospho-L-aspartate + ADP [RHEA:23776]
Step 2 of 3: aspartate-semialdehyde dehydrogenase (EC 1.2.1.11). Genes: asd (CDO81_01955, A0A254NJM8)
  L-aspartate 4-semialdehyde + phosphate + NADP(+) = 4-phospho-L-aspartate + NADPH + H(+) [RHEA:24284]

Sub-pathway: O-succinyl-L-homoserine from L-homoserine
Step 1 of 1: homoserine O-succinyltransferase (EC 2.3.1.46). Genes: metXS (CDO81_08265, A0A254NDW2)
  L-homoserine + succinyl-CoA = O-succinyl-L-homoserine + CoA [RHEA:22008]

Sub-pathway: L-homocysteine from O-succinyl-L-homoserine
Step 1 of 1. Genes: metZ (CDO81_01900, A0A254NC67)
  O-succinyl-L-homoserine + hydrogen sulfide = L-homocysteine + succinate [RHEA:27826]

Sub-pathway: L-methionine from L-homocysteine (MetH route)
Step 1 of 1: methionine synthase (EC 2.1.1.13). Genes: metH (CDO81_20605, A0A254N1P8)
  (6S)-5-methyl-5,6,7,8-tetrahydrofolate + L-homocysteine = (6S)-5,6,7,8-tetrahydrofolate + L-methionine [RHEA:11172]

Not placed at a step:
Other members. Genes: CDO81_11330 (A0A254NG26)

Pathway: L-methionine biosynthesis via de novo pathway (amino-acid biosynthesis) in Roseateles puraquae.
